# PMPCA
Organism: Homo sapiens

Predicted complexes listed under this subunit:
1. PABPN1L, PMPCB, PMPCA, ODAPH, MEI1, NUDT8, UNKL [hu.MAP3]
2. PABPN1L, PMPCB, SPINK2, GCHFR, PMPCA, ODAPH, MEI1, NUDT8, UNKL [hu.MAP3]
3. PABPN1L, PMPCB, NPPB, CA5A, DEFB1, PMPCA, ODAPH, PITRM1, MEI1, CGB2, NUDT8 [hu.MAP3]
4. PABPN1L, PMPCB, NPPB, SPINK2, GCHFR, DEFB1, PMPCA, MEI1, CGB2, KCNV2, NUDT8, UNKL [hu.MAP3]
5. PABPN1L, CCDC69, PMPCB, NPPB, SPINK2, GCHFR, DEFB1, PMPCA, ODAPH, MEI1, KCNV2, NUDT8 [hu.MAP3]
6. PABPN1L, PMPCB, NPPB, CA5A, PMPCA, ODAPH, PITRM1, MEI1, CGB2, ZNF843, KCNV2, NUDT8, MIPEP, SOST, MAGIX [hu.MAP3]
7. PABPN1L, CCDC69, PMPCB, NPPA, SPINK2, GCHFR, DEFB1, AMPD2, PMPCA, ODAPH, MEI1, KCNV2, TRPC4AP, NUDT8, SOST, TACO1, MRM3 [hu.MAP3]